# Protein homeostasis > protein quality control > smallHsp holdase chaperone activities

Organism: Chara braunii
Source: MapMan bin assignment (PLAZA 5.0)

Protein homeostasis > protein quality control > smallHsp holdase chaperone activities > class-C-II protein (19):
CBR_g67427, CBR_g60130, CBR_g48903, CBR_g48902, CBR_g48468, CBR_g48897, CBR_g67426, CBR_g75913, CBR_g48901, CBR_g48471, CBR_g48470, CBR_g52560, CBR_g56622, CBR_g48898, CBR_g67425, CBR_g83145, CBR_g60132, CBR_g48469, CBR_g6744

Identifier: 19.1.8
Parent bin: Protein homeostasis > protein quality control
Child terms with annotated genes: Protein homeostasis > protein quality control > smallHsp holdase chaperone activities > class-C-II protein (19)
